Pathway: Starch and sucrose metabolism - Caballeronia insecticola
KEGG pathway buo00500
Organism: Caballeronia insecticola (Prokaryotes > Bacteria > Betaproteobacteria > Caballeronia)
Projected from a reference pathway through KEGG orthologs, so not all of it need apply to this organism.
Class: Metabolism > Carbohydrate metabolism

## Trehalose biosynthesis, D-glucose-1P => trehalose (module M00565, complete in this genome)
Step 1: D-Glucose 1-phosphate => ADP-glucose. ATP + D-Glucose 1-phosphate <=> Diphosphate + ADP-glucose (R00948, EC 2.7.7.27). Catalysed by glucose-1-phosphate adenylyltransferase: glgC (BRPE64_BCDS06090).
Step 2: ADP-glucose => Amylose. ADP-glucose + Amylose <=> ADP + Amylose (R02421, EC 2.4.1.21). Catalysed by starch synthase: BRPE64_BCDS06080, BRPE64_BCDS12480.
Step 3: Amylose <=> Starch (R02110, EC 2.4.1.18). Catalysed by 1,4-alpha-glucan branching enzyme: glgB (BRPE64_BCDS12510).
Step 4: Starch => Maltodextrin. Starch + n H2O <=> (n+1) Maltodextrin (R11261, EC 3.2.1.68). Catalysed by isoamylase: BRPE64_ACDS12500, BRPE64_BCDS12520, BRPE64_CCDS05050.
Step 5: Maltodextrin <=> 1-alpha-D-[(1->4)-alpha-D-Glucosyl](n-1)-alpha-D-glucopyranoside (R01824, EC 5.4.99.15). Catalysed by (1->4)-alpha-D-glucan 1-alpha-D-glucosylmutase: BRPE64_BCDS12550.
Step 6: 1-alpha-D-[(1->4)-alpha-D-Glucosyl](n-1)-alpha-D-glucopyranoside => alpha,alpha-Trehalose. 1-alpha-D-[(1->4)-alpha-D-Glucosyl](n-1)-alpha-D-glucopyranoside + H2O <=> alpha,alpha-Trehalose + Maltodextrin (R11256, EC 3.2.1.141). Catalysed by maltooligosyltrehalose trehalohydrolase: BRPE64_BCDS12530.

## Glycogen degradation, glycogen => glucose-6P (module M00855, partly present)
Step 1: Starch => D-Glucose 1-phosphate. Starch + Orthophosphate <=> Amylose + D-Glucose 1-phosphate (R02111, EC 2.4.1.1). Catalysed by glycogen phosphorylase: glgP (BRPE64_BCDS03380), BRPE64_CCDS05060; 4-alpha-glucanotransferase: malQ (BRPE64_BCDS12540).
Step 2: D-Glucose 1-phosphate <=> D-Glucose 6-phosphate (R08639, EC 5.4.2.2). Catalysed by phosphomannomutase / phosphoglucomutase: BRPE64_ACDS21390.

## Further reactions
- D-Glucose 1-phosphate => UDP-glucose. UTP + D-Glucose 1-phosphate <=> Diphosphate + UDP-glucose (R00289, EC 2.7.7.9). Catalysed by UTP--glucose-1-phosphate uridylyltransferase: BRPE64_ACDS18770, BRPE64_ACDS21740, BRPE64_DCDS10680.
- D-Glucose => D-Glucose 6-phosphate. ATP + D-Glucose <=> ADP + D-Glucose 6-phosphate (R00299, EC 2.7.1.2). Catalysed by glucokinase: glk (BRPE64_ACDS08150).
- alpha,alpha-Trehalose => D-Glucose. alpha,alpha-Trehalose + H2O <=> 2 D-Glucose (R00010, EC 3.2.1.28). Catalysed by alpha,alpha-trehalase: treA (BRPE64_DCDS04770).
- D-Glucose 6-phosphate <=> D-Fructose 6-phosphate (R00771, EC 5.3.1.9). Catalysed by glucose-6-phosphate isomerase: pgi (BRPE64_ACDS13690).
- UDP-glucose + D-Glucose 6-phosphate => alpha,alpha'-Trehalose 6-phosphate. UDP-glucose + alpha-D-Glucose 6-phosphate <=> UDP + alpha,alpha'-Trehalose 6-phosphate (R02737, EC 2.4.1.15). Catalysed by trehalose 6-phosphate synthase: otsA (BRPE64_ACDS08420), BRPE64_ACDS13990, BRPE64_ACDS19490.
- alpha,alpha'-Trehalose 6-phosphate => alpha,alpha-Trehalose. alpha,alpha'-Trehalose 6-phosphate + H2O <=> alpha,alpha-Trehalose + Orthophosphate (R02778, EC 3.1.3.12). Catalysed by trehalose 6-phosphate phosphatase: otsB (BRPE64_ACDS19500).
- alpha-Maltose 1-phosphate => Amylose. alpha-Maltose 1-phosphate + Amylose(n) <=> Orthophosphate + Amylose(n+2) (R09994, EC 2.4.99.16). Catalysed by starch synthase (maltosyl-transferring): BRPE64_BCDS12490.
- Starch <=> Dextrin + Maltose (R02112, EC 3.2.1.1). Catalysed by maltose alpha-D-glucosyltransferase / alpha-amylase: BRPE64_BCDS12500.
- Maltose => D-Glucose. Maltose + H2O <=> 2 D-Glucose (R00028, EC 3.2.1.20). Catalysed by alpha-glucosidase: BRPE64_CCDS00420.
- Maltose <=> alpha,alpha-Trehalose (R01557, EC 5.4.99.16). Catalysed by maltose alpha-D-glucosyltransferase / alpha-amylase: BRPE64_BCDS12500.
- Maltose => D-Glucose + Amylose. Amylose + n D-Glucose <=> n Maltose (R05196, EC 2.4.1.25). Catalysed by 4-alpha-glucanotransferase: malQ.
- Maltodextrin => Maltose. Maltodextrin + H2O <=> Maltose (R11262, EC 3.2.1.1). Catalysed by maltose alpha-D-glucosyltransferase / alpha-amylase: BRPE64_BCDS12500.
- Sucrose => D-Glucose + D-Fructose. Sucrose + H2O <=> D-Fructose + D-Glucose (R00801, EC 3.2.1.20). Catalysed by alpha-glucosidase: BRPE64_CCDS00420.
- D-Fructose => D-Fructose 6-phosphate. ATP + D-Fructose <=> ADP + D-Fructose 6-phosphate (R00760, EC 2.7.1.4). Catalysed by fructokinase: BRPE64_ACDS00700.
- UDP-glucose => Cellulose. UDP-glucose + Cellulose <=> UDP + Cellulose (R02889, EC 2.4.1.12). Catalysed by cellulose synthase (UDP-forming): bcsA (BRPE64_BCDS04820).

## Modules complete in this genome
- Trehalose biosynthesis, D-glucose-1P => trehalose (M00565)
- Glycogen biosynthesis, glucose-1P => glycogen/starch (M00854)
